Pathway: Homologous recombination - Treponema sp. OMZ 838
KEGG pathway trm03440
Organism: Treponema sp. OMZ 838 (Prokaryotes > Bacteria > Spirochaetota > Treponema)
Projected from a reference pathway through KEGG orthologs, so not all of it need apply to this organism.
Class: Genetic Information Processing > Replication and repair

Homologous recombination (HR) is essential for the accurate repair of DNA double-strand breaks (DSBs), potentially lethal lesions. HR takes place in the late S-G2 phase of the cell cycle and involves the generation of a single-stranded region of DNA, followed by strand invasion, formation of a Holliday junction, DNA synthesis using the intact strand as a template, branch migration and resolution. It is investigated that RecA/Rad51 family proteins play a central role. The breast cancer susceptibility protein Brca2 and the RecQ helicase BLM (Bloom syndrome mutated) are tumor suppressors that maintain genome integrity, at least in part, through HR.

## Genes
* JO41_06270: single-stranded DNA exonuclease [K07462; EC 3.1.-.-]
* JO41_06445: single-stranded DNA-binding protein [K03111]
* JO41_08375: single-stranded DNA-binding protein [K03111]
* JO41_11785: single-stranded DNA-binding protein [K03111]
* JO41_10535: recombinase RecR [K06187]
* JO41_11540: recombinase RecA [K03553]
* JO41_11000: DNA polymerase I [K02335; EC 2.7.7.7]
* JO41_11730: ATP-dependent DNA helicase RuvA [K03550]
* JO41_06010: ATP-dependent DNA helicase RuvB [K03551; EC 5.6.2.4]
* JO41_10485: crossover junction endodeoxyribonuclease RuvC [K01159; EC 3.1.21.10]
* JO41_01985: ATP-dependent DNA helicase RecG [K03655; EC 5.6.2.4]
* JO41_04775: DeoR faimly transcriptional regulator [K03655; EC 5.6.2.4]
* JO41_05770: ATP-dependent DNA helicase RecG [K03655; EC 5.6.2.4]
* JO41_09550: DNA polymerase III subunit alpha [K02337; EC 2.7.7.7]
* JO41_05415: DNA polymerase III subunit beta [K02338; EC 2.7.7.7]
* JO41_10515: DNA polymerase III subunit gamma/tau [K02343; EC 2.7.7.7]
* JO41_11755: DNA polymerase III subunit gamma/tau [K02343; EC 2.7.7.7]
* JO41_03370: DNA polymerase III subunit delta [K02340; EC 2.7.7.7]
* JO41_12150: DNA polymerase III subunit epsilon [K02342; EC 2.7.7.7]
* JO41_00350: primosomal protein N' [K04066; EC 5.6.2.4]
